L-histidine degradation into L-glutamate in Paenibacillus tianmuensis

Class: Amino-acid degradation. Proteins placed by automatic annotation (unreviewed entries).

Sub-pathway: N-formimidoyl-L-glutamate from L-histidine
Step 1 of 3: histidine ammonia-lyase (EC 4.3.1.3). Genes: hutH (SAMN04487970_100378, A0A1G4PM76)
  L-histidine = trans-urocanate + NH4(+) [RHEA:21232]
Step 2 of 3: urocanate hydratase (EC 4.2.1.49). Genes: hutU (SAMN04487970_10696, A0A1G4TUF2)
  4-imidazolone-5-propanoate = trans-urocanate + H2O [RHEA:13101]
Step 3 of 3: imidazolonepropionase (EC 3.5.2.7). Genes: hutI (SAMN04487970_10695, A0A1G4TUM7)
  4-imidazolone-5-propanoate + H2O = N-formimidoyl-L-glutamate [RHEA:23660]
